Gut microbiome atlas model msp_1652: Glycerolipid metabolism
Organism: unclassified Intestinimonas (metagenomic species pangenome msp_1652)
8 reactions.
The model file names no subsystems; reactions are grouped by the subsystem or pathway that their identifiers have in BiGG, VMH, KEGG or MetaCyc, so a group may be only a fragment of its pathway.

- NADH + H+ + D-Glyceraldehyde => NAD + Glycerol in the cytosol. Glycerol:NAD+ oxidoreductase (EC 1.1.1.1, 1.1.1.2, 1.1.1.21, 1.1.1.72), no gene assigned.
- NADPH + H+ + D-Glyceraldehyde => NADP + Glycerol in the cytosol. Glycerol:NADP+ oxidoreductase (EC 1.1.1.1, 1.1.1.2, 1.1.1.21, 1.1.1.72), no gene assigned.
- Glycerol-3-phosphate + Acyl-CoA => CoA + 1-Acyl-sn-glycerol 3-phosphate in the cytosol. acyl-CoA:sn-glycerol-3-phosphate 1-O-acyltransferase (EC 2.3.1.15), no gene assigned.
- H2O + DGDG => Galactose + MGDG in the cytosol. Digalactosyl-diacylglycerol galactohydrolase (EC 3.2.1.22), no gene assigned.
- ATP + 1,2-Diacyl-sn-glycerol => ADP + 1,2-diacyl-sn-glycerol 3-phosphate in the cytosol. ATP:1,2-diacylglycerol 3-phosphotransferase (EC 2.7.1.107), no gene assigned.
- UDP-glucose + 1,2-Diacyl-sn-glycerol <=> UDP + Glcbeta1->3acyl2Gro in the cytosol. UDPglucose:1,2-diacylglycerol 3-D-glucosyltransferase (EC 2.4.1.157), no gene assigned.
- UDP-glucose + Glcbeta1->3acyl2Gro <=> UDP + Diglucosyl-diacylglycerol in the cytosol. Diglucosyl diacylglycerol synthase (EC 2.4.1.-), no gene assigned.
- Phosphatidylglycerol + Diglucosyl-diacylglycerol <=> 1,2-Diacyl-sn-glycerol + Glycerophosphoglycoglycerolipid in the cytosol. Phosphatidylglycerol:membrane-derived-oligosaccharide-D-glucose (EC 2.7.8.20), no gene assigned.